Organism: Henningerozyma blattae CBS 6284. Proteins placed by automatic annotation (unreviewed entries).

Other members. Genes: TBLA0H01250 (TBLA_0H01250, I2H7R0)

Pathway: L-lysine degradation via saccharopine pathway (amino-acid degradation) in Henningerozyma blattae CBS 6284.
